Organism: Lotus japonicus
Source: MapMan bin assignment (MapMan store resource 543)

Cation antiporter (4):
lotjagi1g1v0120600, lotjagi1g1v0440900, lotjagi3g1v0002000, lotjagi6g1v0137700

Cation:calcium cation exchanger (6):
lotjagi2g1v0110900, lotjagi2g1v0111000, lotjagi3g1v0413000, lotjagi1g1v0774600, lotjagi1g1v0648400, lotjagi1g1v0648500

Magnesium cation:proton antiporter (1):
lotjagi5g1v0250200

Cation exchanger (2):
lotjagi3g1v0154800, lotjagi3g1v0154400

MapMan bin: Solute transport > carrier-mediated transport > CDF superfamily > CaCA family
Identifier: 24.2.9.1
Parent bin: Solute transport > carrier-mediated transport > CDF superfamily
Child terms with annotated genes: Solute transport > carrier-mediated transport > CDF superfamily > CaCA family > cation antiporter (CAX) (4); Solute transport > carrier-mediated transport > CDF superfamily > CaCA family > cation:calcium cation exchanger (CCX) (6); Solute transport > carrier-mediated transport > CDF superfamily > CaCA family > magnesium cation:proton antiporter (MHX) (1); Solute transport > carrier-mediated transport > CDF superfamily > CaCA family > cation exchanger (NCL/EF-CAX) (2)
